A KEGG organism pathway
Organism: Francisella salimarina (Prokaryotes > Bacteria > other Gammaproteobacteria > Francisella)
Derived from the reference map by orthology, which does not show that the pathway is active here.

## Reaction sequence 1
1. Carbamoyl phosphate + L-Ornithine => L-Citrulline. Carbamoyl phosphate + L-Ornithine <=> Orthophosphate + L-Citrulline (R01398, EC 2.1.3.3). Catalysed by ornithine carbamoyltransferase: argF (KQR59_01285).
2. L-Citrulline + L-Aspartate => N-(L-Arginino)succinate. ATP + L-Citrulline + L-Aspartate <=> AMP + Diphosphate + N-(L-Arginino)succinate (R01954, EC 6.3.4.5). Catalysed by argininosuccinate synthase: KQR59_01320.
3. N-(L-Arginino)succinate => L-Arginine + Fumarate. N-(L-Arginino)succinate <=> Fumarate + L-Arginine (R01086, EC 4.3.2.1). Catalysed by argininosuccinate lyase: argH (KQR59_01315).

## Reaction sequence 2 (genes listed for only part of it)
1. Ammonia => L-Glutamine. ATP + L-Glutamate + Ammonia <=> ADP + Orthophosphate + L-Glutamine (R00253, EC 6.3.1.2). Catalysed by glutamine synthetase: KQR59_00825.
2. L-Glutamine => Carbamoyl phosphate. 2 ATP + L-Glutamine + HCO3- + H2O <=> 2 ADP + Orthophosphate + L-Glutamate + Carbamoyl phosphate (R00575, EC 6.3.5.5). Catalysed by carbamoyl-phosphate synthase large subunit: carB (KQR59_00065); carbamoyl-phosphate synthase small subunit: carA (KQR59_00070).
3. Carbamoyl phosphate => L-Citrulline. Reaction R01398 (argF), as in step 1 of reaction sequence 1.
4. L-Citrulline => N-(L-Arginino)succinate. Reaction R01954 (KQR59_01320), as in step 2 of reaction sequence 1.
5. N-(L-Arginino)succinate => L-Arginine. Reaction R01086 (argH), as in step 3 of reaction sequence 1.
6. L-Arginine => CO2 + Ammonia. Reaction R13308. No gene is listed for this step.

## Reaction sequence 3 (genes listed for only part of it)
1. L-Glutamate => N-Acetyl-L-glutamate. Acetyl-CoA + L-Glutamate <=> CoA + N-Acetyl-L-glutamate (R00259, EC 2.3.1.1). Catalysed by glutamate N-acetyltransferase / amino-acid N-acetyltransferase: argJ (KQR59_01295).
2. N-Acetyl-L-glutamate => N-Acetyl-L-glutamate 5-phosphate. ATP + N-Acetyl-L-glutamate <=> ADP + N-Acetyl-L-glutamate 5-phosphate (R02649, EC 2.7.2.8). Catalysed by acetylglutamate kinase: argB (KQR59_01290).
3. N-Acetyl-L-glutamate 5-phosphate => N-Acetyl-L-glutamate 5-semialdehyde. N-Acetyl-L-glutamate 5-semialdehyde + Orthophosphate + NADP+ <=> N-Acetyl-L-glutamate 5-phosphate + NADPH + H+ (R03443, EC 1.2.1.38). Catalysed by N-acetyl-gamma-glutamyl-phosphate reductase: argC (KQR59_01300).
4. N-Acetyl-L-glutamate 5-semialdehyde => N-Acetylornithine. Reaction R02283. No gene is listed for this step.
5. N-Acetylornithine <=> L-Ornithine. N-Acetylornithine + L-Glutamate <=> L-Ornithine + N-Acetyl-L-glutamate (R02282, EC 2.3.1.35). Catalysed by glutamate N-acetyltransferase / amino-acid N-acetyltransferase: argJ.

## Further reactions
* L-Arginine => L-Ornithine + Urea. L-Arginine + H2O <=> L-Ornithine + Urea (R00551, EC 3.5.3.1). Catalysed by arginase: KQR59_07535.
* L-Glutamate <=> Ammonia. L-Glutamate + NADP+ + H2O <=> 2-Oxoglutarate + Ammonia + NADPH + H+ (R00248, EC 1.4.1.4). Catalysed by glutamate dehydrogenase (NADP+): gdhA (KQR59_07950).
* L-Glutamine => Ammonia. L-Glutamine + H2O <=> L-Glutamate + Ammonia (R00256, EC 3.5.1.2, 6.3.5.5). Catalysed by glutaminase: glsA (KQR59_00820); carbamoyl-phosphate synthase large subunit: carB; carbamoyl-phosphate synthase small subunit: carA.
* 2-Oxoglutarate => L-Glutamate. L-Aspartate + 2-Oxoglutarate <=> Oxaloacetate + L-Glutamate (R00355, EC 2.6.1.1). Catalysed by aspartate aminotransferase: KQR59_01990, KQR59_05645, KQR59_09095.

The pathway described above: Arginine biosynthesis - Francisella salimarina
KEGG pathway fsr00220
Class: Metabolism > Amino acid metabolism

## Modules complete in this genome
* Arginine biosynthesis, ornithine => arginine (M00844)
